Pathway: Glycerophospholipid metabolism - Procambarus clarkii (red swamp crayfish)
KEGG pathway pcla00564
Organism: Procambarus clarkii (red swamp crayfish) (Eukaryotes > Animals > other Arthropods > Crustaceans)
Genes are placed on KEGG's reference pathway by orthology. The organism may not use every step.
Class: Metabolism > Lipid metabolism

## Phosphatidylethanolamine (PE) biosynthesis, ethanolamine => PE (module M00092, complete in this genome)
1. Ethanolamine => Ethanolamine phosphate. ATP + Ethanolamine <=> ADP + Ethanolamine phosphate (R01468, EC 2.7.1.82). Catalysed by choline/ethanolamine kinase: 123768973.
2. Ethanolamine phosphate => CDP-ethanolamine. CTP + Ethanolamine phosphate <=> Diphosphate + CDP-ethanolamine (R02038, EC 2.7.7.14). Catalysed by ethanolamine-phosphate cytidylyltransferase: Pect (123753164).
3. CDP-ethanolamine => Phosphatidylethanolamine. Reaction R02057. No gene is listed for this step.

## Phosphatidylcholine (PC) biosynthesis, choline => PC (module M00090, partly present)
1. Choline => Choline phosphate. ATP + Choline <=> ADP + Choline phosphate (R01021, EC 2.7.1.32). Catalysed by choline/ethanolamine kinase: 123768973.
2. Choline phosphate => CDP-choline. CTP + Choline phosphate <=> Diphosphate + CDP-choline (R01890, EC 2.7.7.15). Catalysed by choline-phosphate cytidylyltransferase: 123767758.
3. CDP-choline => Phosphatidylcholine. Reaction R01321. No gene is listed for this step.

## Phosphatidylethanolamine (PE) biosynthesis, PA => PS => PE (module M00093, partly present)
1. Phosphatidate => CDP-diacylglycerol. CTP + Phosphatidate <=> Diphosphate + CDP-diacylglycerol (R01799, EC 2.7.7.41). Catalysed by phosphatidate cytidylyltransferase: Cds (123754257).
2. CDP-diacylglycerol => Phosphatidylserine. Reaction R01800. No gene is listed for this step.
3. Phosphatidylserine => Phosphatidylethanolamine. Phosphatidylserine <=> Phosphatidylethanolamine + CO2 (R02055, EC 4.1.1.65). Catalysed by phosphatidylserine decarboxylase: Pisd (123773483).

## Further reactions
- Choline => Acetylcholine. Acetyl-CoA + Choline <=> CoA + Acetylcholine (R01023, EC 2.3.1.6). Catalysed by choline O-acetyltransferase: ChAT (123759656).
- Acetylcholine => Choline. Acetylcholine + H2O <=> Choline + Acetate (R01026, EC 3.1.1.7). Catalysed by acetylcholinesterase: 123770245.
- Phosphatidylcholine => Phosphatidate. Phosphatidylcholine + H2O <=> Phosphatidate + Choline (R01310, EC 3.1.4.4). Catalysed by phospholipase D1/2: 123745554, 123761730, 123762051, 123771874, 123771876, 123771877; phospholipase D3/4: 123769480.
- Phosphatidate => 1,2-Diacyl-sn-glycerol. Phosphatidate + H2O <=> 1,2-Diacyl-sn-glycerol + Orthophosphate (R02239, EC 3.1.3.4). Catalysed by phosphatidate phosphatase LPIN: Lpin (123768944).
- 1,2-Diacyl-sn-glycerol => Phosphatidate. ATP + 1,2-Diacyl-sn-glycerol <=> ADP + Phosphatidate (R02240, EC 2.7.1.107). Catalysed by diacylglycerol kinase (ATP): 123756087.
- Phosphatidylcholine => 1-Acyl-sn-glycero-3-phosphocholine. Phosphatidylcholine + H2O <=> 1-Acyl-sn-glycero-3-phosphocholine + Fatty acid (R01315, EC 3.1.1.4). Catalysed by secretory phospholipase A2: 123756410, 123773690; calcium-independent phospholipase A2: iPLA2-VIA (123745532), 123756497, 138368640.
- 1-Acyl-sn-glycero-3-phosphocholine => Phosphatidylcholine. Acyl-CoA + 1-Acyl-sn-glycero-3-phosphocholine <=> CoA + Phosphatidylcholine (R01318, EC 2.3.1.23). Catalysed by lysophosphatidylcholine acyltransferase / lyso-PAF acetyltransferase: LPCAT (123754011); lysophospholipid acyltransferase 5: nes (123770554).
- 1-Acyl-sn-glycero-3-phosphocholine => sn-Glycero-3-phosphocholine. 1-Acyl-sn-glycero-3-phosphocholine + H2O <=> sn-Glycero-3-phosphocholine + Fatty acid (R02746, EC 3.1.1.5). Catalysed by lysophospholipid hydrolase: sws (123775276).
- sn-Glycero-3-phosphocholine => sn-Glycerol 3-phosphate + Choline. sn-Glycero-3-phosphocholine + H2O <=> Choline + sn-Glycerol 3-phosphate (R01030, EC 3.1.4.2). Catalysed by glycerophosphocholine phosphodiesterase GPCPD1: 123757268.
- sn-Glycerol 3-phosphate <=> Glycerone phosphate. sn-Glycerol 3-phosphate + NAD+ <=> Glycerone phosphate + NADH + H+ (R00842, EC 1.1.1.8). Catalysed by glycerol-3-phosphate dehydrogenase (NAD+): Gpdh1 (123752052).
- Glycerone phosphate => Acylglycerone phosphate. Acyl-CoA + Glycerone phosphate <=> CoA + Acylglycerone phosphate (R01013, EC 2.3.1.42). Catalysed by glyceronephosphate O-acyltransferase: Gnpat (123752133).
- 1-Acyl-sn-glycerol 3-phosphate => Phosphatidate. Phosphatidate + CoA <=> 1-Acyl-sn-glycerol 3-phosphate + Acyl-CoA (R02241, EC 2.3.1.51). Catalysed by lysocardiolipin and lysophospholipid acyltransferase: 123747162; lysophosphatidic acid acyltransferase / lysophosphatidylinositol acyltransferase: 123764721; lysophosphatidiate acyltransferase: 123762885.
- sn-Glycerol 3-phosphate <=> Glycerone phosphate. sn-Glycerol 3-phosphate + FAD <=> Glycerone phosphate + FADH2 (R00848, EC 1.1.5.3). Catalysed by glycerol-3-phosphate dehydrogenase: Gpo1 (123764977).
- sn-Glycerol 3-phosphate => 1-Acyl-sn-glycerol 3-phosphate. sn-Glycerol 3-phosphate + Acyl-CoA <=> 1-Acyl-sn-glycerol 3-phosphate + CoA (R00851, EC 2.3.1.15). Catalysed by glycerol-3-phosphate O-acyltransferase 1/2: mino (123762333); glycerol-3-phosphate O-acyltransferase 3/4: Gpat4 (123745349), 123767733.
- Phosphatidylcholine => Phosphatidylserine. Phosphatidylcholine + L-Serine <=> Phosphatidylserine + Choline (R07377). Catalysed by phosphatidylserine synthase 1: 123750243.
- 2-Acyl-sn-glycero-3-phosphocholine => sn-Glycero-3-phosphocholine. 2-Acyl-sn-glycero-3-phosphocholine + H2O <=> sn-Glycero-3-phosphocholine + Fatty acid (R02747, EC 3.1.1.5). Catalysed by lysophospholipase II: Apt1 (123771257); lysophospholipid hydrolase: sws.
- Phosphatidylethanolamine => Phosphatidate. Phosphatidylethanolamine + H2O <=> Ethanolamine + Phosphatidate (R02051, EC 3.1.4.4). Catalysed by phospholipase D1/2: 123745554, 123761730, 123762051, 123771874, 123771876, 123771877; phospholipase D3/4: 123769480.
- Phosphatidylethanolamine => Ethanolamine phosphate + 1,2-Diacyl-sn-glycerol. Phosphatidylethanolamine + H2O <=> 1,2-Diacyl-sn-glycerol + Ethanolamine phosphate (R02052, EC 3.1.4.62). Catalysed by sphingomyelin synthase / ceramide phosphoethanolamine synthase / phosphatidylethanolamine phospholipase C: 123745757; ceramide phosphoethanolamine synthase / phosphatidylethanolamine phospholipase C: 123770689, 138349675.
- Ethanolamine phosphate => N-Methylethanolamine phosphate. S-Adenosyl-L-methionine + Ethanolamine phosphate <=> S-Adenosyl-L-homocysteine + N-Methylethanolamine phosphate (R02037, EC 2.1.1.103). Catalysed by phosphoethanolamine N-methyltransferase: 123746079.
- N-Methylethanolamine phosphate => Phosphodimethylethanolamine. S-Adenosyl-L-methionine + N-Methylethanolamine phosphate <=> S-Adenosyl-L-homocysteine + Phosphodimethylethanolamine (R06868, EC 2.1.1.103). Catalysed by phosphoethanolamine N-methyltransferase: 123746079.
- Phosphodimethylethanolamine => Choline phosphate. S-Adenosyl-L-methionine + Phosphodimethylethanolamine <=> S-Adenosyl-L-homocysteine + Choline phosphate (R06869, EC 2.1.1.103). Catalysed by phosphoethanolamine N-methyltransferase: 123746079.
- Phosphatidylethanolamine => 1-Acyl-sn-glycero-3-phosphoethanolamine. Phosphatidylethanolamine + H2O <=> 1-Acyl-sn-glycero-3-phosphoethanolamine + Fatty acid (R02053, EC 3.1.1.4). Catalysed by secretory phospholipase A2: 123756410, 123773690; calcium-independent phospholipase A2: iPLA2-VIA, 123756497, 138368640.
- 1-Acyl-sn-glycero-3-phosphoethanolamine => sn-Glycero-3-phosphoethanolamine. 1-Acyl-sn-glycero-3-phosphoethanolamine + H2O <=> Fatty acid + sn-Glycero-3-phosphoethanolamine (R03416, EC 3.1.1.5). Catalysed by lysophospholipid hydrolase: sws.
- sn-Glycero-3-phosphoethanolamine => Ethanolamine + sn-Glycerol 3-phosphate. sn-Glycero-3-phosphoethanolamine + H2O <=> Ethanolamine + sn-Glycerol 3-phosphate (R01470, EC 3.1.4.2). Catalysed by glycerophosphocholine phosphodiesterase GPCPD1: 123757268.
- 1-Acyl-sn-glycero-3-phosphoethanolamine => Phosphatidylethanolamine. Phosphatidylethanolamine + CoA <=> 1-Acyl-sn-glycero-3-phosphoethanolamine + Acyl-CoA (R04480, EC 2.3.1.23). Catalysed by lysophospholipid acyltransferase 5: nes.
- 2-Acyl-sn-glycero-3-phosphoethanolamine => sn-Glycero-3-phosphoethanolamine. 2-Acyl-sn-glycero-3-phosphoethanolamine + H2O <=> Fatty acid + sn-Glycero-3-phosphoethanolamine (R03417, EC 3.1.1.5). Catalysed by lysophospholipase II: Apt1; lysophospholipid hydrolase: sws.
- Phosphatidylethanolamine => Phosphatidylserine. Phosphatidylethanolamine + L-Serine <=> Phosphatidylserine + Ethanolamine (R07376, EC 2.7.8.29). Catalysed by phosphatidylserine synthase 2: 123770675.
- CDP-diacylglycerol => Phosphatidylglycerophosphate. CDP-diacylglycerol + sn-Glycerol 3-phosphate <=> CMP + Phosphatidylglycerophosphate (R01801, EC 2.7.8.5). Catalysed by CDP-diacylglycerol---glycerol-3-phosphate 3-phosphatidyltransferase: PGS1 (123773968).
- CDP-diacylglycerol + Phosphatidylglycerol => Cardiolipin. Phosphatidylglycerol + CDP-diacylglycerol <=> Cardiolipin + CMP (R02030, EC 2.7.8.41). Catalysed by cardiolipin synthase (CMP-forming): CLS (123770562).
- Monolysocardiolipin => Cardiolipin. Acyl-CoA + Monolysocardiolipin <=> CoA + Cardiolipin (R09037, EC 2.3.1.-). Catalysed by monolysocardiolipin acyltransferase: Taz (123767330); lysocardiolipin and lysophospholipid acyltransferase: 123747162.
- CDP-diacylglycerol => 1-Phosphatidyl-D-myo-inositol. CDP-diacylglycerol + myo-Inositol <=> CMP + 1-Phosphatidyl-D-myo-inositol (R01802, EC 2.7.8.11). Catalysed by CDP-diacylglycerol--inositol 3-phosphatidyltransferase: Pis (123766399).
- 1-Acylglycerophosphoinositol => 1-Phosphatidyl-D-myo-inositol. Acyl-CoA + 1-Acylglycerophosphoinositol <=> CoA + 1-Phosphatidyl-D-myo-inositol (R09034, EC 2.3.1.-). Catalysed by lysocardiolipin and lysophospholipid acyltransferase: 123747162; lysophospholipid acyltransferase 7: frj (123759841); lysophosphatidic acid acyltransferase / lysophosphatidylinositol acyltransferase: 123764721.
- 1-Acyl-sn-glycero-3-phosphoserine => Phosphatidylserine. Acyl-CoA + 1-Acyl-sn-glycero-3-phosphoserine <=> CoA + Phosphatidylserine (R09035, EC 2.3.1.-). Catalysed by lysophospholipid acyltransferase 5: nes.
- 1-Acyl-sn-glycero-3-phosphoglycerol => Phosphatidylglycerol. Acyl-CoA + 1-Acyl-sn-glycero-3-phosphoglycerol <=> CoA + Phosphatidylglycerol (R09036, EC 2.3.1.-). Catalysed by lysophosphatidylcholine acyltransferase / lyso-PAF acetyltransferase: LPCAT; lysocardiolipin and lysophospholipid acyltransferase: 123747162; lysophosphatidylglycerol acyltransferase 1: 123768205.

## Modules complete in this genome
- Phosphatidylethanolamine (PE) biosynthesis, ethanolamine => PE (M00092)
